Organism: Oryza sativa Kitaake
Source: MapMan bin assignment (PLAZA 5.0)

Genes assigned to this bin (2):
- OsKitaake10g067525
- OsKitaake01g164100

MapMan bin: Photosynthesis > photophosphorylation > ATP synthase complex > peripheral CF1 subcomplex > subunit beta
Identifier: 1.1.9.2.2
Parent bin: Photosynthesis > photophosphorylation > ATP synthase complex > peripheral CF1 subcomplex
